Pathway: Sulfur relay system - Leptospira gorisiae
KEGG pathway lgor04122
Organism: Leptospira gorisiae (Prokaryotes > Bacteria > Spirochaetota > Leptospira)
Projected from a reference pathway through KEGG orthologs, so not all of it need apply to this organism.
Only part of this genome's gene assignments is listed here.
Class: Genetic Information Processing > Folding, sorting and degradation

[Genes]
- mnmA (AB3N59_11895): tRNA-uridine 2-sulfurtransferase [K00566; EC 2.8.1.13]
- AB3N59_01280: molybdenum cofactor biosynthesis protein MoaE [K03635; EC 2.8.1.12]
